# RNA processing > pre-mRNA splicing > spliceosome-associated non-snRNP factor activities > SMU splicing factor complex

Organism: Coffea canephora
Source: MapMan bin assignment (PLAZA 5.0)

RNA processing > pre-mRNA splicing > spliceosome-associated non-snRNP factor activities > SMU splicing factor complex > component SMU1 (1):
- Cc10_g16460

RNA processing > pre-mRNA splicing > spliceosome-associated non-snRNP factor activities > SMU splicing factor complex > component SMU2 (1):
Cc06_g12730

Identifier: 16.2.6.10
Parent bin: RNA processing > pre-mRNA splicing > spliceosome-associated non-snRNP factor activities
Child terms with annotated genes: RNA processing > pre-mRNA splicing > spliceosome-associated non-snRNP factor activities > SMU splicing factor complex > component SMU1 (1); RNA processing > pre-mRNA splicing > spliceosome-associated non-snRNP factor activities > SMU splicing factor complex > component SMU2 (1)
